Protein lipoylation via endogenous pathway in Rathayibacter oskolensis

Class: Protein modification. Proteins placed by automatic annotation (unreviewed entries).

Sub-pathway: protein N(6)-(lipoyl)lysine from octanoyl-[acyl-carrier-protein]
Step 1 of 2: lipoyl(octanoyl) transferase (EC 2.3.1.181). Genes: lipB (SAMN06295885_1268, A0A1X7NHA5)
  octanoyl-[ACP] + L-lysyl-[protein] = N(6)-octanoyl-L-lysyl-[protein] + holo-[ACP] + H(+) [RHEA:17665]
Step 2 of 2: lipoyl synthase (EC 2.8.1.8). Genes: lipA (SAMN06295885_1267, A0A1X7NGA1)
  [[Fe-S] cluster scaffold protein carrying a second [4Fe-4S](2+) cluster] + N(6)-octanoyl-L-lysyl-[protein] + 2 oxidized [2Fe-2S]-[ferredoxin] + 2 S-adenosyl-L-methionine + 4 H(+) = [[Fe-S] cluster scaffold protein] + N(6)-[(R)-dihydrolipoyl]-L-lysyl-[protein] + 4 Fe(3+) + 2 hydrogen sulfide + 2 5'-deoxyadenosine + 2 L-methionine + 2 reduced [2Fe-2S]-[ferredoxin] [RHEA:16585]
